Flp/Tad pili in Cryptobacterium curtum DSM 15641

Genome GCF_000023845.1 (Actinomycetota); 5 of 12 orthologous groups present.

- CpaB, Flp/Tad pilus assembly protein CpaB/RcpC (COG3745): CCUR_RS06550 (WP_015778859.1, 210 aa)
- CpaF, Flp/Tad pilus assembly ATPase CpaF/TadA (COG4962): CCUR_RS06540 (WP_015778857.1, 438 aa)
- TadB, Flp/Tad pilus assembly platform protein TadB (COG4965): CCUR_RS07330 (WP_015778856.1, 321 aa)
- TadC, Flp/Tad pilus assembly platform protein TadC (COG2064): CCUR_RS06530 (WP_015778855.1, 306 aa)
- TadE, Flp/Tad pilus assembly protein TadE/TadG (TadG includes C-terminal von Willebrand factor A (vWFA) domain) (COG4961): CCUR_RS06515 (WP_015778852.1, 168 aa)
Not found in this genome: CpaA (COG4960), CpaC (COG4964), CpaE (COG4963), Flp (COG3847), RcpB (COG6008), TadD (COG5010), TadF (COG6007)
